Purine and Pyrimidine Biosynthesis in Polycyclovorans algicola TG408
Subsystem of EMBL GEMs Polycyclovorans algicola TG408, a genome-scale metabolic model of Polycyclovorans algicola TG408. It holds 22 reactions and 21 genes.
The model file names no subsystems; reactions are grouped by the subsystem or pathway that their identifiers have in BiGG, VMH, KEGG or MetaCyc, so a group may be only a fragment of its pathway.

- L-Aspartate + GTP + IMP -> N6-(1,2-Dicarboxyethyl)-AMP + GDP + 2 H+ + Phosphate in the cytosol. Adenylosuccinate synthase (EC 6.3.4.4), encoded by WP_029890882.1.
- N6-(1,2-Dicarboxyethyl)-AMP <-> AMP + Fumarate in the cytosol. Adenylsuccinate lyase (EC 4.3.2.2), encoded by WP_029891374.1.
- (S)-2-[5-Amino-1-(5-phospho-D-ribosyl)imidazole-4-carboxamido]succinate <-> 5-Amino-1-(5-Phospho-D-ribosyl)imidazole-4-carboxamide + Fumarate in the cytosol. Adenylosuccinate lyase (EC 4.3.2.2), encoded by WP_029891374.1.
- 10-Formyltetrahydrofolate + 5-Amino-1-(5-Phospho-D-ribosyl)imidazole-4-carboxamide <-> 5-Formamido-1-(5-phospho-D-ribosyl)imidazole-4-carboxamide + 5,6,7,8-Tetrahydrofolate in the cytosol. Phosphoribosylaminoimidazolecarboxamide formyltransferase (EC 2.1.2.3), encoded by WP_029891291.1.
- H2O + IMP <-> 5-Formamido-1-(5-phospho-D-ribosyl)imidazole-4-carboxamide in the cytosol. IMP cyclohydrolase (EC 3.5.4.10), encoded by WP_029891291.1.
- 10-Formyltetrahydrofolate + N1-(5-Phospho-D-ribosyl)glycinamide <-> N2-Formyl-N1-(5-phospho-D-ribosyl)glycinamide + H+ + 5,6,7,8-Tetrahydrofolate in the cytosol. Phosphoribosylglycinamide formyltransferase (EC 2.1.2.2), encoded by WP_084155071.1.
- ATP + N2-Formyl-N1-(5-phospho-D-ribosyl)glycinamide + L-Glutamine + H2O -> ADP + 2-(Formamido)-N1-(5-phospho-D-ribosyl)acetamidine + L-Glutamate + H+ + Phosphate in the cytosol. Phosphoribosylformylglycinamidine synthase (EC 6.3.5.3), encoded by WP_029889729.1.
- ATP + 2-(Formamido)-N1-(5-phospho-D-ribosyl)acetamidine -> ADP + 5-amino-1-(5-phospho-D-ribosyl)imidazole + 2 H+ + Phosphate in the cytosol. Phosphoribosylaminoimidazole synthase (EC 6.3.3.1), encoded by WP_029890246.1.
- L-Aspartate + Carbamoyl phosphate -> N-Carbamoyl-L-aspartate + H+ + Phosphate in the cytosol. Aspartate carbamoyltransferase (EC 2.1.3.2), encoded by WP_029890046.1.
- (S)-Dihydroorotate + H2O <-> N-Carbamoyl-L-aspartate + H+ in the cytosol. Dihydroorotase (EC 3.5.2.3), encoded by WP_029890206.1 or WP_052378637.1.
- ATP + L-Glutamine + H2O + UTP -> ADP + CTP + L-Glutamate + 2 H+ + Phosphate in the cytosol. CTP synthase (glutamine) (EC 6.3.4.2), encoded by WP_043110707.1.
- (S)-Dihydroorotate + Ubiquinone-8 -> Orotate + Ubiquinol-8 in the cytosol. Dihydoorotic acid dehydrogenase (quinone8), encoded by WP_029890325.1.
- Orotidine 5'-phosphate + Diphosphate <-> Orotate + 5-Phospho-alpha-D-ribose 1-diphosphate in the cytosol. Orotate phosphoribosyltransferase (EC 2.4.2.10), encoded by WP_029889024.1.
- L-Glutamine + H2O + 5-Phospho-alpha-D-ribose 1-diphosphate -> L-Glutamate + Diphosphate + 5-Phospho-beta-D-ribosylamine in the cytosol. Glutamine phosphoribosyldiphosphate amidotransferase (EC 2.4.2.14), encoded by WP_029891222.1 or WP_052378339.1.
- ATP + Glycine + 5-Phospho-beta-D-ribosylamine <-> ADP + N1-(5-Phospho-D-ribosyl)glycinamide + H+ + Phosphate in the cytosol. Phosphoribosylglycinamide synthase (EC 6.3.4.13), encoded by WP_052378900.1.
- ATP + Formate + N1-(5-Phospho-D-ribosyl)glycinamide -> ADP + N2-Formyl-N1-(5-phospho-D-ribosyl)glycinamide + H+ + Phosphate in the cytosol. GAR transformylase-T (EC 2.1.2.-), encoded by WP_029888841.1.
- (S)-Dihydroorotate + Menaquinone 8 -> Menaquinol 8 + Orotate in the cytosol. Dihydroorotic acid (menaquinone-8), encoded by WP_029890325.1.
- (S)-Dihydroorotate + O2 -> Hydrogen peroxide + Orotate in the cytosol. Dihydoorotic acid dehydrogenase  irreversible (EC 1.3.99.11), encoded by WP_029890325.1.
- H2O + IMP + NAD+ -> H+ + NADH + Xanthosine 5'-phosphate in the cytosol. IMP dehydrogenase (EC 1.1.1.205), encoded by WP_029891202.1 or WP_084154575.1.
- ATP + L-Glutamine + H2O + Xanthosine 5'-phosphate -> AMP + L-Glutamate + GMP + 2 H+ + Diphosphate in the cytosol. GMP synthase (EC 6.3.5.2), encoded by WP_029891203.1.
- H+ + Orotidine 5'-phosphate -> CO2 + UMP in the cytosol. Orotidine-5'-phosphate decarboxylase (EC 4.1.1.23), encoded by WP_029888910.1.
- 5-amino-1-(5-phospho-D-ribosyl)imidazole-4-carboxylate + L-Aspartate + ATP -> (S)-2-[5-Amino-1-(5-phospho-D-ribosyl)imidazole-4-carboxamido]succinate + ADP + H+ + Phosphate in the cytosol. Phosphoribosylaminoimidazolesuccinocarboxamide synthase (EC 6.3.2.6), encoded by WP_029888674.1.

Genes: WP_029891374.1, WP_029890882.1, WP_029891291.1, WP_029890046.1, WP_043110707.1, WP_029890325.1, WP_029890206.1, WP_052378637.1, WP_084155071.1, WP_029888841.1, WP_029891222.1, WP_052378339.1, WP_029891203.1, WP_029891202.1, WP_084154575.1, WP_029888910.1, WP_029889024.1, WP_052378900.1, WP_029890246.1, WP_029888674.1, WP_029889729.1